Organism: Aspergillus awamori. Proteins placed by automatic annotation (unreviewed entries).

Member: thymidylate synthase (EC 2.1.1.45). Genes: AAWM_02387 (A0A401KK32)
  dUMP + (6R)-5,10-methylene-5,6,7,8-tetrahydrofolate = 7,8-dihydrofolate + dTMP [RHEA:12104]

Pathway: dTTP biosynthesis (pyrimidine metabolism) in Aspergillus awamori.
